Tetrahydrofolate biosynthesis in Slackia equolifaciens

Class: Cofactor biosynthesis. Proteins placed by automatic annotation (unreviewed entries).

Sub-pathway: 2-amino-4-hydroxy-6-hydroxymethyl-7,8-dihydropteridine diphosphate from 7,8-dihydroneopterin triphosphate
Step 3 of 4: dihydroneopterin aldolase (EC 4.1.2.25). Genes: folB (DMP06_08540, A0A3N0AWP9)
  7,8-dihydroneopterin = 6-hydroxymethyl-7,8-dihydropterin + glycolaldehyde [RHEA:10540]

Sub-pathway: 7,8-dihydrofolate from 2-amino-4-hydroxy-6-hydroxymethyl-7,8-dihydropteridine diphosphate and 4-aminobenzoate
Step 1 of 2: dihydropteroate synthase (EC 2.5.1.15); 2-amino-4-hydroxy-6-hydroxymethyldihydropteridine diphosphokinase (EC 2.7.6.3). Genes: DMP06_05985 (A0A3N0B0D1)
  (7,8-dihydropterin-6-yl)methyl diphosphate + 4-aminobenzoate = 7,8-dihydropteroate + diphosphate [RHEA:19949]
  6-hydroxymethyl-7,8-dihydropterin + ATP = (7,8-dihydropterin-6-yl)methyl diphosphate + AMP + H(+) [RHEA:11412]
